# Homologous recombination - Stappia indica
KEGG pathway siw03440
Organism: Stappia indica (Prokaryotes > Bacteria > Alphaproteobacteria > Stappia)
Projected from a reference pathway through KEGG orthologs, so not all of it need apply to this organism.
Class: Genetic Information Processing > Replication and repair

Homologous recombination (HR) is essential for the accurate repair of DNA double-strand breaks (DSBs), potentially lethal lesions. HR takes place in the late S-G2 phase of the cell cycle and involves the generation of a single-stranded region of DNA, followed by strand invasion, formation of a Holliday junction, DNA synthesis using the intact strand as a template, branch migration and resolution. It is investigated that RecA/Rad51 family proteins play a central role. The breast cancer susceptibility protein Brca2 and the RecQ helicase BLM (Bloom syndrome mutated) are tumor suppressors that maintain genome integrity, at least in part, through HR.

Genes:
recJ (GH266_00725): single-stranded-DNA-specific exonuclease RecJ [K07462; EC 3.1.-.-]
GH266_04520: single-stranded DNA-binding protein [K03111]
ssb (GH266_12375): single-stranded DNA-binding protein [K03111]
recF (GH266_15580): DNA replication/repair protein RecF [K03629]
recO (GH266_00360): DNA repair protein RecO [K03584]
recR (GH266_15340): recombination protein RecR [K06187]
recA (GH266_05815): recombinase RecA [K03553]
polA (GH266_13490): DNA polymerase I [K02335; EC 2.7.7.7]
ruvA (GH266_10075): Holliday junction branch migration protein RuvA [K03550]
ruvB (GH266_10070): Holliday junction branch migration DNA helicase RuvB [K03551; EC 5.6.2.4]
ruvC (GH266_10080): crossover junction endodeoxyribonuclease RuvC [K01159; EC 3.1.21.10]
recG (GH266_01515): ATP-dependent DNA helicase RecG [K03655; EC 5.6.2.4]
dnaE (GH266_01785): DNA polymerase III subunit alpha [K02337; EC 2.7.7.7]
GH266_15575: DNA polymerase III subunit beta [K02338; EC 2.7.7.7]
GH266_15350: DNA polymerase III subunit gamma/tau [K02343; EC 2.7.7.7]
GH266_11635: DNA polymerase III subunit delta [K02340; EC 2.7.7.7]
GH266_00980: DNA polymerase III subunit delta' [K02341; EC 2.7.7.7]
dnaQ (GH266_13270): DNA polymerase III subunit epsilon [K02342; EC 2.7.7.7]
GH266_02985: DNA polymerase III subunit chi [K02339; EC 2.7.7.7]
GH266_15510: primosomal protein N' [K04066; EC 5.6.2.4]
